Organism: Calamus simplicifolius
Source: MapMan bin assignment (PLAZA 5.0)

Genes assigned to this bin (9):
CALSI_Maker00005602, CALSI_Maker00000881, CALSI_Maker00005908, CALSI_Maker00032530, CALSI_Maker00005955, CALSI_Maker00013915, CALSI_Maker00048457, CALSI_Maker00002404, CALSI_Maker00035516

MapMan bin: Lipid metabolism > fatty acid biosynthesis > fatty acid desaturation > electron supply > cytochrome electron shuttle hemoprotein (Cyt-b5)
Identifier: 5.1.7.1.2
Parent bin: Lipid metabolism > fatty acid biosynthesis > fatty acid desaturation > electron supply
